Caprolactam degradation - Aeromicrobium senzhongii
KEGG pathway asez00930
Organism: Aeromicrobium senzhongii (Prokaryotes > Bacteria > Actinomycetota > Aeromicrobium)
The steps and any description are KEGG's general ones. This genome's genes are matched to them by orthology.
Class: Metabolism > Xenobiotics biodegradation and metabolism

Reactions:
- 5-Carboxy-2-pentenoyl-CoA => (3S)-3-Hydroxyadipyl-CoA. 5-Carboxy-2-pentenoyl-CoA + H2O <=> (3S)-3-Hydroxyadipyl-CoA (R06942, EC 4.2.1.17). Catalysed by enoyl-CoA hydratase: H9L21_14180, H9L21_10300; 3-hydroxyacyl-CoA dehydrogenase / enoyl-CoA hydratase / 3-hydroxybutyryl-CoA epimerase: H9L21_14665.
- (3S)-3-Hydroxyadipyl-CoA => 3-Oxoadipyl-CoA. (3S)-3-Hydroxyadipyl-CoA + NAD+ <=> 3-Oxoadipyl-CoA + NADH + H+ (R06941, EC 1.1.1.35). Catalysed by 3-hydroxyacyl-CoA dehydrogenase / enoyl-CoA hydratase / 3-hydroxybutyryl-CoA epimerase: H9L21_14665.
